Cell cycle organisation > DNA replication > preinitiation > origin recognition complex
Chara braunii, MapMan bin assignment (PLAZA 5.0)

Identifier: 13.2.1.1
Parent bin: Cell cycle organisation > DNA replication > preinitiation
Child terms with annotated genes: Cell cycle organisation > DNA replication > preinitiation > origin recognition complex > component ORC1 (1); Cell cycle organisation > DNA replication > preinitiation > origin recognition complex > component ORC2 (1); Cell cycle organisation > DNA replication > preinitiation > origin recognition complex > component ORC3 (1); Cell cycle organisation > DNA replication > preinitiation > origin recognition complex > component ORC4 (1); Cell cycle organisation > DNA replication > preinitiation > origin recognition complex > component ORC5 (1); Cell cycle organisation > DNA replication > preinitiation > origin recognition complex > component ORC6 (2)

Cell cycle organisation > DNA replication > preinitiation > origin recognition complex > component ORC1 (1):
CBR_g41485

Cell cycle organisation > DNA replication > preinitiation > origin recognition complex > component ORC2 (1):
CBR_g6665

Cell cycle organisation > DNA replication > preinitiation > origin recognition complex > component ORC3 (1):
CBR_g52284

Cell cycle organisation > DNA replication > preinitiation > origin recognition complex > component ORC4 (1):
CBR_g38777

Cell cycle organisation > DNA replication > preinitiation > origin recognition complex > component ORC5 (1):
CBR_g58810

Cell cycle organisation > DNA replication > preinitiation > origin recognition complex > component ORC6 (2):
CBR_g31088, CBR_g31090
